Vesicle trafficking > ER export trafficking > Coat protein II (COPII) coatomer machinery > coat protein recruiting
Oryza sativa ssp. japonica, MapMan bin assignment (PLAZA 5.0)

Identifier: 22.1.1.2
Parent bin: Vesicle trafficking > ER export trafficking > Coat protein II (COPII) coatomer machinery
Child terms with annotated genes: Vesicle trafficking > ER export trafficking > Coat protein II (COPII) coatomer machinery > coat protein recruiting > small GTPase (Sar1) (4); Vesicle trafficking > ER export trafficking > Coat protein II (COPII) coatomer machinery > coat protein recruiting > guanyl-nucleotide exchange factor (Sec12) (1); Vesicle trafficking > ER export trafficking > Coat protein II (COPII) coatomer machinery > coat protein recruiting > Sar1-GTPase-regulating protein (Sec16) (2)

Vesicle trafficking > ER export trafficking > Coat protein II (COPII) coatomer machinery > coat protein recruiting > small GTPase (Sar1) (4):
LOC4326797 LOC4327708 LOC4340541 LOC4352510

Vesicle trafficking > ER export trafficking > Coat protein II (COPII) coatomer machinery > coat protein recruiting > guanyl-nucleotide exchange factor (Sec12) (1):
- LOC4350905 (SEC12-like protein 2)

Vesicle trafficking > ER export trafficking > Coat protein II (COPII) coatomer machinery > coat protein recruiting > Sar1-GTPase-regulating protein (Sec16) (2):
LOC4328009 LOC4339861
